L-lysine biosynthesis via DAP pathway in Chiayiivirga flava

Class: Amino-acid biosynthesis. Proteins placed by automatic annotation (unreviewed entries).

Sub-pathway: (S)-tetrahydrodipicolinate from L-aspartate
Step 1 of 4: aspartate kinase (EC 2.7.2.4); homoserine dehydrogenase (EC 1.1.1.3). Genes: HNQ52_002110 (A0A7W8G174)
  L-aspartate + ATP = 4-phospho-L-aspartate + ADP [RHEA:23776]
  L-homoserine + NADP(+) = L-aspartate 4-semialdehyde + NADPH + H(+) [RHEA:15761]
  L-homoserine + NAD(+) = L-aspartate 4-semialdehyde + NADH + H(+) [RHEA:15757]
Step 2 of 4: aspartate-semialdehyde dehydrogenase (EC 1.2.1.11). Genes: asd (HNQ52_000192, A0A7W8FY33)
  L-aspartate 4-semialdehyde + phosphate + NADP(+) = 4-phospho-L-aspartate + NADPH + H(+) [RHEA:24284]
Step 3 of 4: 4-hydroxy-tetrahydrodipicolinate synthase (EC 4.3.3.7). Genes: dapA (HNQ52_000529, A0A7W8D301)
  L-aspartate 4-semialdehyde + pyruvate = (2S,4S)-4-hydroxy-2,3,4,5-tetrahydrodipicolinate + H2O + H(+) [RHEA:34171]
Step 4 of 4: 4-hydroxy-tetrahydrodipicolinate reductase (EC 1.17.1.8). Genes: dapB (HNQ52_000415, A0A7W8D2W9)
  (S)-2,3,4,5-tetrahydrodipicolinate + NADP(+) + H2O = (2S,4S)-4-hydroxy-2,3,4,5-tetrahydrodipicolinate + NADPH + H(+) [RHEA:35331]
  (S)-2,3,4,5-tetrahydrodipicolinate + NAD(+) + H2O = (2S,4S)-4-hydroxy-2,3,4,5-tetrahydrodipicolinate + NADH + H(+) [RHEA:35323]

Sub-pathway: LL-2,6-diaminopimelate from (S)-tetrahydrodipicolinate (succinylase route)
Step 1 of 3: 2,3,4,5-tetrahydropyridine-2,6-dicarboxylate N-succinyltransferase (EC 2.3.1.117). Genes: dapD (HNQ52_002077, A0A7W8G2B8)
  (S)-2,3,4,5-tetrahydrodipicolinate + succinyl-CoA + H2O = (S)-2-succinylamino-6-oxoheptanedioate + CoA [RHEA:17325]
Step 3 of 3: succinyl-diaminopimelate desuccinylase (EC 3.5.1.18). Genes: dapE (HNQ52_002079, A0A7W8FZJ0)
  N-succinyl-(2S,6S)-2,6-diaminopimelate + H2O = (2S,6S)-2,6-diaminopimelate + succinate [RHEA:22608]

Sub-pathway: DL-2,6-diaminopimelate from LL-2,6-diaminopimelate
Step 1 of 1: diaminopimelate epimerase (EC 5.1.1.7). Genes: dapF (HNQ52_000950, A0A7W8D655)
  (2S,6S)-2,6-diaminopimelate = meso-2,6-diaminopimelate [RHEA:15393]

Sub-pathway: L-lysine from DL-2,6-diaminopimelate
Step 1 of 1: diaminopimelate decarboxylase (EC 4.1.1.20). Genes: lysA (HNQ52_002319, A0A7W8D6E4)
  meso-2,6-diaminopimelate + H(+) = L-lysine + CO2 [RHEA:15101]

Not placed at a step:
Other members. Genes: HNQ52_003332 (A0A7W8D887)
